L-arginine degradation VI (arginase 2 pathway) in Chlorella ohadii
Subsystem of Chlorella Ohadii GEM (fayazsoleymani/c_ohadii_GEM), a genome-scale metabolic model of Chlorella ohadii. It holds 3 reactions and 2 genes.
The model file names no subsystems; reactions are grouped by the subsystem or pathway that their identifiers have in BiGG, VMH, KEGG or MetaCyc, so a group may be only a fragment of its pathway.

- 3-dehydroquinate [chloroplast] => 3-dehydroquinate [cytoplasm]. tRXN_DEHYDROQUINATE_ch_cy, no gene assigned.
- (S)-1-pyrroline-5-carboxylate + NADH-P-OR-NOP + 2 H+ => NAD-P-OR-NOP + L-proline in the cytoplasm. pyrroline-5-carboxylate reductase;PCA reductase (EC 1.5.1.2), encoded by KAI7838954.1 and KAI7843958.1. Closed in the default model.
- 2-D-THREO-HYDROXY-3-CARBOXY-ISOCAPROATE [chloroplast] => (2R,3S)-3-isopropylmalate [mitochondrion]. tRXN_2-D-THREO-HYDROXY-3-CARBOXY-ISOCAPROATE_ch_mi, no gene assigned. Closed in the default model.